Fructose and mannose metabolism - Pantoea sp. At-9b
KEGG pathway pao00051
Organism: Pantoea sp. At-9b (Prokaryotes > Bacteria > Enterobacteria > Pantoea)
The steps and any description are KEGG's general ones. This genome's genes are matched to them by orthology.
Class: Metabolism > Carbohydrate metabolism

[GDP-Man biosynthesis, Fru-6P => GDP-Man (module M01000, complete in this genome)]
1) D-Fructose 6-phosphate <=> D-Mannose 6-phosphate. D-Mannose 6-phosphate <=> D-Fructose 6-phosphate (R00772, EC 5.3.1.8). Catalysed by mannose-6-phosphate isomerase: Pat9b_1760.
2) D-Mannose 6-phosphate <=> D-Mannose 1-phosphate (R01818, EC 5.4.2.8). Catalysed by phosphomannomutase: Pat9b_4997.
3) D-Mannose 1-phosphate => GDP-mannose. GTP + D-Mannose 1-phosphate <=> Diphosphate + GDP-mannose (R00885, EC 2.7.7.13). Catalysed by mannose-1-phosphate guanylyltransferase: Pat9b_4996.

[Further reactions]
D-Fructose => D-Fructose 6-phosphate. ATP + D-Fructose <=> ADP + D-Fructose 6-phosphate (R00760, EC 2.7.1.4). Catalysed by fructokinase: Pat9b_0890, Pat9b_4143.
D-Fructose 6-phosphate => D-Fructose 1,6-bisphosphate. ATP + D-Fructose 6-phosphate <=> ADP + D-Fructose 1,6-bisphosphate (R00756, EC 2.7.1.11). Catalysed by 6-phosphofructokinase 1: Pat9b_1795, Pat9b_3878.
D-Fructose 1,6-bisphosphate => D-Fructose 6-phosphate. D-Fructose 1,6-bisphosphate + H2O <=> D-Fructose 6-phosphate + Orthophosphate (R00762, EC 3.1.3.11). Catalysed by fructose-1,6-bisphosphatase II: Pat9b_3871; fructose-1,6-bisphosphatase I: Pat9b_3524.
D-Fructose 1,6-bisphosphate <=> D-Glyceraldehyde 3-phosphate. D-Fructose 1,6-bisphosphate <=> Glycerone phosphate + D-Glyceraldehyde 3-phosphate (R01068, EC 4.1.2.13). Catalysed by fructose-bisphosphate aldolase, class II: Pat9b_1034, Pat9b_1798, Pat9b_2450, Pat9b_3201, Pat9b_3373, Pat9b_3374; fructose-bisphosphate aldolase, class I: Pat9b_2618.
D-Glyceraldehyde 3-phosphate <=> Glycerone phosphate (R01015, EC 5.3.1.1). Catalysed by triosephosphate isomerase (TIM): Pat9b_3875.
D-Fructose 1-phosphate <=> Glycerone phosphate + D-Glyceraldehyde (R02568, EC 4.1.2.13). Catalysed by fructose-bisphosphate aldolase, class II: Pat9b_1034, Pat9b_1798, Pat9b_2450, Pat9b_3201, Pat9b_3373, Pat9b_3374; fructose-bisphosphate aldolase, class I: Pat9b_2618.
D-Fructose 1-phosphate => D-Fructose 1,6-bisphosphate. ATP + D-Fructose 1-phosphate <=> ADP + D-Fructose 1,6-bisphosphate (R13203, EC 2.7.1.56). Catalysed by 1-phosphofructokinase: Pat9b_2653.
D-Fructose => D-Fructose 1-phosphate. Protein N(pi)-phospho-L-histidine + D-Fructose <=> Protein histidine + D-Fructose 1-phosphate (R03232, EC 2.7.1.202). Catalysed by fructose PTS system EIIA component: Pat9b_1036, Pat9b_3370; fructose PTS system EIIB component: Pat9b_3371, Pat9b_4297; fructose PTS system EIIBC or EIIC component: Pat9b_1035, Pat9b_2652, Pat9b_3372, Pat9b_4296.
D-Mannose => D-Mannose 6-phosphate. Protein N(pi)-phospho-L-histidine + D-Mannose <=> Protein histidine + D-Mannose 6-phosphate (R02630, EC 2.7.1.191). Catalysed by mannose PTS system EIIAB component: Pat9b_2236; mannose PTS system EIIC component: Pat9b_2237; mannose PTS system EIID component: Pat9b_2238.
2-(alpha-D-Mannosyl)-3-phosphoglycerate => 2-O-(alpha-D-Mannosyl)-D-glycerate. 2-(alpha-D-Mannosyl)-3-phosphoglycerate + H2O <=> 2-O-(alpha-D-Mannosyl)-D-glycerate + Orthophosphate (R05790, EC 3.1.3.70). Catalysed by mannosyl-3-phosphoglycerate phosphatase: Pat9b_2406.
L-Rhamnose <=> L-Rhamnulose (R02437, EC 5.3.1.14). Catalysed by L-rhamnose isomerase: Pat9b_1985.
L-Rhamnulose => L-Rhamnulose 1-phosphate. ATP + L-Rhamnulose <=> ADP + L-Rhamnulose 1-phosphate (R03014, EC 2.7.1.5). Catalysed by rhamnulokinase: Pat9b_1986.
L-Rhamnulose 1-phosphate => (S)-Lactaldehyde + Glycerone phosphate. L-Rhamnulose 1-phosphate <=> Glycerone phosphate + (S)-Lactaldehyde (R02263, EC 4.1.2.19). Catalysed by rhamnulose-1-phosphate aldolase: Pat9b_1984.
L-Rhamnonate => 2-Dehydro-3-deoxy-L-rhamnonate. L-Rhamnonate <=> 2-Dehydro-3-deoxy-L-rhamnonate + H2O (R03774, EC 4.2.1.90). Catalysed by L-rhamnonate dehydratase: Pat9b_0587.
alpha-D-Glucose <=> D-Fructose (R00878, EC 5.3.1.5). Catalysed by xylose isomerase: Pat9b_0051, Pat9b_4253.
D-Allose => D-Allose 6-phosphate. ATP + D-Allose <=> ADP + D-Allose 6-phosphate (R03576, EC 2.7.1.55). Catalysed by allose kinase: Pat9b_4199.
D-Allose 6-phosphate <=> D-Allulose 6-phosphate (R09030, EC 5.3.1.6). Catalysed by ribose 5-phosphate isomerase B: Pat9b_4289.
D-Allulose 6-phosphate <=> D-Fructose 6-phosphate (R09031, EC 5.1.3.-). Catalysed by D-allulose-6-phosphate 3-epimerase: Pat9b_4198.
D-Mannitol 1-phosphate <=> D-Fructose 6-phosphate. D-Mannitol 1-phosphate + NAD+ <=> D-Fructose 6-phosphate + NADH + H+ (R00758, EC 1.1.1.17). Catalysed by mannitol-1-phosphate 5-dehydrogenase: Pat9b_0085.
D-Mannitol 1-phosphate <=> Mannitol. D-Mannitol 1-phosphate + H2O <=> Mannitol + Orthophosphate (R02167, EC 3.1.3.22). Catalysed by mannitol-1-/sugar-/sorbitol-6-phosphatase: Pat9b_2736, Pat9b_4299; mannitol-1-/sugar-/sorbitol-6-/2-deoxyglucose-6-phosphatase: Pat9b_1639.
Mannitol => D-Mannitol 1-phosphate. Protein N(pi)-phospho-L-histidine + Mannitol <=> Protein histidine + D-Mannitol 1-phosphate (R02704, EC 2.7.1.197). Catalysed by mannitol PTS system EIIA component: Pat9b_5522; mannitol PTS system EIICBA or EIICB component: Pat9b_0086.

[Modules complete in this genome]
GDP-Man biosynthesis, Fru-6P => GDP-Man (M01000)
